# Thermogenesis - Neophocaena asiaeorientalis asiaeorientalis (Yangtze finless porpoise)
KEGG pathway nasi04714
Organism: Neophocaena asiaeorientalis asiaeorientalis (Yangtze finless porpoise) (Eukaryotes > Animals > Mammals > Artiodactyla)
The steps and any description are KEGG's general ones. This genome's genes are matched to them by orthology.
Class: Organismal Systems > Environmental adaptation

Interactions and regulation (reference wiring, genes placed by orthology)
  Triiodothyronine indirectly inhibits PRKAA1 group (PRKAA1, PRKAA2, PRKAB1, PRKAB2, PRKAG1, PRKAG2, PRKAG3).
  PRKAA1 group indirectly inhibits L-Noradrenaline.
  Anandamide activates CNR1.
  CNR1 inhibits ADCY1 group (ADCY1, ADCY2, ADCY3, ADCY4, ADCY5, ADCY6, ADCY7, ADCY8, ADCY9, ADCY10).
  ADCY1 group activates 3',5'-Cyclic AMP.
  3',5'-Cyclic AMP activates PRKACA/PRKACB.
  PRKACA/PRKACB activates PLIN1, LIPE, CREB1 group (CREB1, CREB3L2, CREB3L3, CREB3L4, CREB3L1, CREB3, CREB5), KDM3A/KDM3B and MAP3K5 by phosphorylation.
  MAP3K5 activates MAP2K3 by phosphorylation.
  MAP2K3 activates MAPK12 group (MAPK12, MAPK11, MAPK14, MAPK13) by phosphorylation.
  MAPK12 group activates PPARGC1A and ATF2 by phosphorylation.
  ATF2 induces expression of PPARGC1A and FGF21.
  KDM3A/KDM3B binds SMARCA2 group (SMARCA2, SMARCA4, SMARCB1, SMARCC2, SMARCC1, SMARCD1, SMARCD3, SMARCD2, SMARCE1, ACTG1, ACTB, ACTL6A, ACTL6B, ARID1B, ARID1A, DPF1, DPF3, 112403668 [SMARCD]) and PPARG.
  SMARCA2 group binds PPARG.
  PLIN1 acts indirectly on LIPE.
  2-Arachidonoylglycerol activates CNR1.
  112402955 [GNAS]/112402987 [GNAS] activates ADCY1 group.
  PRDM16 binds KDM1A.
  Nicotine indirectly inhibits PRKAA1 group.
  Estradiol-17beta indirectly inhibits PRKAA1 group.
  GCG indirectly inhibits PRKAA1 group.
  BMP8A indirectly inhibits PRKAA1 group.
  FGF21 activates FGFR1.
  FGFR1 activates FRS2.
  FRS2 activates GRB2.
  GRB2 activates SOS2/SOS1.
  SOS2/SOS1 activates HRAS/KRAS/NRAS.
  HRAS/KRAS/NRAS indirectly activates RPS6KA3 group (RPS6KA3, RPS6KA2, RPS6KA6, RPS6KA1).
  RPS6KA3 group inhibits TSC1/TSC2 by phosphorylation.
  TSC1/TSC2 inhibits RHEB.
  RHEB activates RPTOR, MTOR and MLST8.
  MTOR binds MLST8.
  MTOR activates RPS6KB2/RPS6KB1 by phosphorylation.
  RPS6KB2/RPS6KB1 activates RPS6 by phosphorylation.
  RPS6 induces expression of FGF21.
  RPTOR binds MTOR.
  KLB binds FGFR1.
  NPR1 activates 3',5'-Cyclic GMP.
  3',5'-Cyclic GMP activates PRKG1/PRKG2.
  PRKG1/PRKG2 activates PLIN1, LIPE and MAPK12 group by phosphorylation.
  AKT1S1 inhibits RPTOR and MTOR.

Genes
  SDHA (112390876): succinate dehydrogenase [ubiquinone] flavoprotein subunit, mitochondrial isoform X1 [K00234; EC 1.3.5.1]
  SDHB (112402686): succinate dehydrogenase [ubiquinone] iron-sulfur subunit, mitochondrial [K00235; EC 1.3.5.1]
  SDHC (112407909): succinate dehydrogenase cytochrome b560 subunit, mitochondrial isoform X1 [K00236]
  SDHD (112405719): succinate dehydrogenase [ubiquinone] cytochrome b small subunit, mitochondrial [K00237]
  UQCRFS1 (112401142): cytochrome b-c1 complex subunit Rieske, mitochondrial [K00411; EC 7.1.1.8]
  CYC1 (112397075): cytochrome c1, heme protein, mitochondrial [K00413]
  UQCRC1 (112403809): cytochrome b-c1 complex subunit 1, mitochondrial isoform X1 [K00414]
  UQCRC2 (112399364): cytochrome b-c1 complex subunit 2, mitochondrial [K00415]
  UQCRH (112400398): cytochrome b-c1 complex subunit 6, mitochondrial isoform X1 [K00416]
  112398719: cytochrome b-c1 complex subunit 7-like [K00417]
  UQCRB (112407331): cytochrome b-c1 complex subunit 7 isoform X1 [K00417]
  UQCRQ (112401388): cytochrome b-c1 complex subunit 8 [K00418]
  UQCR10 (112415117): cytochrome b-c1 complex subunit 9 [K00419]
  UQCR11 (112396394): cytochrome b-c1 complex subunit 10 [K00420]
  MGLL (112412003): acylglycerol lipase [K01054; EC 3.1.1.23]
  ACSL6 (112397465): long-chain-fatty-acid--CoA ligase 6 isoform X1 [K01897; EC 6.2.1.3]
  ACSL4 (112402059): long-chain-fatty-acid--CoA ligase 4 [K01897; EC 6.2.1.3]
  ACSL5 (112406946): long-chain-fatty-acid--CoA ligase 5 [K01897; EC 6.2.1.3]
  ACSL1 (112409683): long-chain-fatty-acid--CoA ligase 1 isoform X1 [K01897; EC 6.2.1.3]
  ACSL3 (112411847): long-chain-fatty-acid--CoA ligase 3 [K01897; EC 6.2.1.3]
  ATP5PB (112413021): ATP synthase F(0) complex subunit B1, mitochondrial [K02127]
  ATP5MC3 (112391537): ATP synthase F(0) complex subunit C3, mitochondrial [K02128]
  ATP5MC2 (112394257): ATP synthase F(0) complex subunit C2, mitochondrial [K02128]
  ATP5MC1 (112398819): ATP synthase F(0) complex subunit C1, mitochondrial [K02128]
  ATP5ME (112399704): F-type H+-transporting ATPase subunit e [K02129]
  ATP5PF (112390936): ATP synthase-coupling factor 6, mitochondrial [K02131]
  ATP5F1A (112392832): ATP synthase subunit alpha, mitochondrial [K02132]
  ATP5F1B (112394303): ATP synthase subunit beta, mitochondrial [K02133; EC 7.1.2.2]
  ATP5F1E (112402934): ATP synthase subunit epsilon, mitochondrial [K02135]
  ATP5F1C (112391122): ATP synthase subunit gamma, mitochondrial isoform X1 [K02136]
  ATP5PO (112408626): ATP synthase subunit O, mitochondrial [K02137]
  ATP5PD (112410517): ATP synthase subunit d, mitochondrial [K02138]
  ATP5MG (112404008): F-type H+-transporting ATPase subunit g [K02140]
  COX10 (112404542): heme o synthase [K02257; EC 2.5.1.141]
  COX11 (112408063): cytochrome c oxidase assembly protein subunit 11 [K02258]
  COX15 (112393001): heme a synthase [K02259; EC 1.17.99.9]
  COX17 (112414076): cytochrome c oxidase assembly protein subunit 17 [K02260]
  COX4I1 (112393437): cytochrome c oxidase subunit 4 isoform 1, mitochondrial [K02263]
  COX5A (112410961): cytochrome c oxidase subunit 5A, mitochondrial isoform X1 [K02264]
  COX5B (112398970): cytochrome c oxidase subunit 5B, mitochondrial [K02265]
  COX6A1 (112397274): cytochrome c oxidase subunit 6A1, mitochondrial [K02266]
  COX6A2 (112399312): cytochrome c oxidase subunit 6A2, mitochondrial [K02266]
  COX6B1 (112392309): cytochrome c oxidase subunit 6B1 [K02267]
  112394363: cytochrome c oxidase subunit 6C-like [K02268]
  112398864: cytochrome c oxidase subunit 6C-like [K02268]
  COX6C (112407288): cytochrome c oxidase subunit 6C [K02268]
  112413993: cytochrome c oxidase subunit 6C-like [K02268]
  COX7A2 (112390829): cytochrome c oxidase subunit 7A2, mitochondrial [K02270]
  COX7A1 (112392299): cytochrome c oxidase subunit 7A1, mitochondrial [K02270]
  COX7A2L (112405272): cytochrome c oxidase subunit 7A-related protein, mitochondrial [K02270]
  112390686: cytochrome c oxidase subunit 7B2, mitochondrial-like [K02271]
  112390687: cytochrome c oxidase subunit 7B2, mitochondrial-like [K02271]
  COX7B (112400382): cytochrome c oxidase subunit 7B, mitochondrial [K02271]
  COX7C (112392581): cytochrome c oxidase subunit 7C, mitochondrial [K02272]
  COX8A (112402273): cytochrome c oxidase subunit 8A, mitochondrial [K02273]
  HRAS (112402519): GTPase HRas isoform X1 [K02833]
  RPS6 (112401091): 40S ribosomal protein S6 [K02991]
  SOS2 (112391586): son of sevenless homolog 2 isoform X1 [K03099]
  SOS1 (112405189): son of sevenless homolog 1 isoform X1 [K03099]
  NDUFS1 (112395231): NADH-ubiquinone oxidoreductase 75 kDa subunit, mitochondrial [K03934; EC 7.1.1.2]
  NDUFS2 (112407930): NADH dehydrogenase [ubiquinone] iron-sulfur protein 2, mitochondrial [K03935; EC 7.1.1.2]
  NDUFS3 (112402152): NADH dehydrogenase [ubiquinone] iron-sulfur protein 3, mitochondrial [K03936; EC 7.1.1.2]
  NDUFS4 (112396567): NADH dehydrogenase [ubiquinone] iron-sulfur protein 4, mitochondrial [K03937]
  NDUFS5 (112395486): NADH dehydrogenase [ubiquinone] iron-sulfur protein 5 [K03938]
  NDUFS6 (112390907): NADH dehydrogenase [ubiquinone] iron-sulfur protein 6, mitochondrial [K03939]
  NDUFS7 (112396332): LOW QUALITY PROTEIN: NADH dehydrogenase [ubiquinone] iron-sulfur protein 7, mitochondrial [K03940; EC 7.1.1.2]
  NDUFS8 (112402525): NADH dehydrogenase [ubiquinone] iron-sulfur protein 8, mitochondrial [K03941; EC 7.1.1.2]
  NDUFV1 (112402423): NADH dehydrogenase [ubiquinone] flavoprotein 1, mitochondrial isoform X1 [K03942; EC 7.1.1.2]
  112404308: LOW QUALITY PROTEIN: NADH dehydrogenase [ubiquinone] flavoprotein 2, mitochondrial-like [K03943; EC 7.1.1.2]
  NDUFV2 (112412202): NADH dehydrogenase [ubiquinone] flavoprotein 2, mitochondrial isoform X1 [K03943; EC 7.1.1.2]
  NDUFV3 (112408591): NADH dehydrogenase [ubiquinone] flavoprotein 3, mitochondrial isoform X1 [K03944]
  NDUFA1 (112404044): NADH dehydrogenase [ubiquinone] 1 alpha subcomplex subunit 1 [K03945]
  NDUFA2 (112404389): NADH dehydrogenase [ubiquinone] 1 alpha subcomplex subunit 2 [K03946]
  COXFA4L2 (112394284): NADH dehydrogenase [ubiquinone] 1 alpha subcomplex subunit 4-like 2 [K03948]
  112397996: cytochrome c oxidase subunit NDUFA4-like [K03948]
  COXFA4 (112414589): cytochrome c oxidase subunit NDUFA4 [K03948]
  NDUFA5 (112408227): NADH dehydrogenase [ubiquinone] 1 alpha subcomplex subunit 5 isoform X1 [K03949]
  NDUFA6 (112394690): NADH dehydrogenase [ubiquinone] 1 alpha subcomplex subunit 6 [K03950]
  NDUFA7 (112400130): NADH dehydrogenase [ubiquinone] 1 alpha subcomplex subunit 7 [K03951]
  NDUFA8 (112411425): NADH dehydrogenase [ubiquinone] 1 alpha subcomplex subunit 8 [K03952]
  NDUFA9 (112391782): NADH dehydrogenase [ubiquinone] 1 alpha subcomplex subunit 9, mitochondrial [K03953]
  NDUFA10 (112409216): NADH dehydrogenase [ubiquinone] 1 alpha subcomplex subunit 10, mitochondrial [K03954]
  NDUFAB1 (112399448): acyl carrier protein, mitochondrial [K03955]
  NDUFA11 (112400192): NADH dehydrogenase [ubiquinone] 1 alpha subcomplex subunit 11 [K03956]
  NDUFB1 (112393871): NADH dehydrogenase [ubiquinone] 1 beta subcomplex subunit 1 [K03957]
  112406732: NADH dehydrogenase [ubiquinone] 1 beta subcomplex subunit 1 [K03957]
  NDUFB2 (112398101): NADH dehydrogenase [ubiquinone] 1 beta subcomplex subunit 2, mitochondrial [K03958]
  NDUFB3 (112407866): NADH dehydrogenase [ubiquinone] 1 beta subcomplex subunit 3 [K03959]
  NDUFB4 (112416055): NADH dehydrogenase [ubiquinone] 1 beta subcomplex subunit 4 [K03960]
  NDUFB5 (112406354): NADH dehydrogenase [ubiquinone] 1 beta subcomplex subunit 5, mitochondrial isoform X1 [K03961]
  NDUFB6 (112405478): NADH dehydrogenase [ubiquinone] 1 beta subcomplex subunit 6 isoform X1 [K03962]
  NDUFB7 (112414932): NADH dehydrogenase [ubiquinone] 1 beta subcomplex subunit 7 [K03963]
  NDUFB8 (112393039): NADH dehydrogenase [ubiquinone] 1 beta subcomplex subunit 8, mitochondrial [K03964]
  NDUFB9 (112396997): NADH dehydrogenase [ubiquinone] 1 beta subcomplex subunit 9 isoform X1 [K03965]
  NDUFB10 (112409395): NADH dehydrogenase [ubiquinone] 1 beta subcomplex subunit 10 isoform X1 [K03966]
  NDUFC1 (112399795): NADH dehydrogenase [ubiquinone] 1 subunit C1, mitochondrial [K03967]
  NDUFC2 (112402670): NADH dehydrogenase [ubiquinone] 1 subunit C2-like [K03968]
  CNR1 (112401247): cannabinoid receptor 1 isoform X1 [K04277]
  PRKACA (112414741): cAMP-dependent protein kinase catalytic subunit alpha [K04345; EC 2.7.11.11]
  PRKACB (112415075): cAMP-dependent protein kinase catalytic subunit beta isoform X1 [K04345; EC 2.7.11.11]
  FGFR1 (112413123): fibroblast growth factor receptor 1 [K04362; EC 2.7.10.1]
  GRB2 (112410317): growth factor receptor-bound protein 2 [K04364]
  RPS6KA3 (112395967): ribosomal protein S6 kinase alpha-3 isoform X1 [K04373; EC 2.7.11.1]
  RPS6KA2 (112399649): ribosomal protein S6 kinase alpha-2 isoform X1 [K04373; EC 2.7.11.1]
  RPS6KA6 (112401154): ribosomal protein S6 kinase alpha-6 [K04373; EC 2.7.11.1]
  RPS6KA1 (112414240): ribosomal protein S6 kinase alpha-1 isoform X1 [K04373; EC 2.7.11.1]
  MAP3K5 (112409119): mitogen-activated protein kinase kinase kinase 5 isoform X1 [K04426; EC 2.7.11.25]
  MAP2K3 (112404892): dual specificity mitogen-activated protein kinase kinase 3 [K04432; EC 2.7.12.2]
  MAPK12 (112394646): mitogen-activated protein kinase 12 isoform X1 [K04441; EC 2.7.11.24]
  MAPK11 (112394700): mitogen-activated protein kinase 11 [K04441; EC 2.7.11.24]
  MAPK14 (112413792): mitogen-activated protein kinase 14 isoform X1 [K04441; EC 2.7.11.24]
  MAPK13 (112413934): mitogen-activated protein kinase 13 isoform X1 [K04441; EC 2.7.11.24]
  ATF2 (112391502): cyclic AMP-dependent transcription factor ATF-2 isoform X1 [K04450]
  112402955: guanine nucleotide-binding protein G(s) subunit alpha isoforms XLas-like [K04632]
  112402987: neuroendocrine secretory protein 55-like [K04632]
  RPS6KB2 (112402503): ribosomal protein S6 kinase beta-2 [K04688; EC 2.7.11.1]
  RPS6KB1 (112408022): ribosomal protein S6 kinase beta-1 isoform X1 [K04688; EC 2.7.11.1]
  GCG (112393625): glucagon isoform X1 [K05259]
  ACTG1 (112410217): actin, cytoplasmic 2 [K05692]
  ACTB (112412020): actin, cytoplasmic 1 [K05692]
  CREB1 (112395221): cyclic AMP-responsive element-binding protein 1 isoform X1 [K05870]
  LIPE (112415393): hormone-sensitive lipase isoform X1 [K07188; EC 3.1.1.79]
  PRKAA1 (112405979): 5'-AMP-activated protein kinase catalytic subunit alpha-1 isoform X1 [K07198; EC 2.7.11.31]
  PRKAA2 (112407082): 5'-AMP-activated protein kinase catalytic subunit alpha-2 [K07198; EC 2.7.11.31]
  PRKAB1 (112408820): 5'-AMP-activated protein kinase subunit beta-1 [K07199]
  PRKAB2 (112412979): 5'-AMP-activated protein kinase subunit beta-2 [K07199]
  PRKAG1 (112394236): 5'-AMP-activated protein kinase subunit gamma-1 isoform X1 [K07200]
  PRKAG2 (112405875): 5'-AMP-activated protein kinase subunit gamma-2 isoform X1 [K07200]
  PRKAG3 (112411852): 5'-AMP-activated protein kinase subunit gamma-3 [K07200]
  PPARGC1A (112400037): peroxisome proliferator-activated receptor gamma coactivator 1-alpha isoform X1 [K07202]
  MTOR (112402675): serine/threonine-protein kinase mTOR isoform X1 [K07203; EC 2.7.11.1]
  RPTOR (112410361): regulatory-associated protein of mTOR isoform X1 [K07204]
  TSC1 (112411342): hamartin isoform X1 [K07206]
  TSC2 (112409519): tuberin isoform X1 [K07207]
  RHEB (112405904): GTP-binding protein Rheb [K07208]
  PRKG1 (112399588): cGMP-dependent protein kinase 1 isoform X1 [K07376; EC 2.7.11.12]
  KRAS (112391643): GTPase KRas isoform X1 [K07827]
  NRAS (112413065): GTPase NRas [K07828]
  ADCY1 (112400149): adenylate cyclase type 1 [K08041; EC 4.6.1.1]
  ADCY2 (112404518): adenylate cyclase type 2 [K08042; EC 4.6.1.1]
  ADCY3 (112412774): adenylate cyclase type 3 isoform X1 [K08043; EC 4.6.1.1]
  ADCY4 (112405010): adenylate cyclase type 4 isoform X1 [K08044; EC 4.6.1.1]
  ADCY5 (112407274): LOW QUALITY PROTEIN: adenylate cyclase type 5 [K08045; EC 4.6.1.1]
  ADCY6 (112394265): adenylate cyclase type 6 [K08046; EC 4.6.1.1]
  ADCY7 (112401228): adenylate cyclase type 7 isoform X1 [K08047; EC 4.6.1.1]
  ADCY8 (112397114): adenylate cyclase type 8 [K08048; EC 4.6.1.1]
  ADCY9 (112409457): adenylate cyclase type 9 [K08049; EC 4.6.1.1]
  MLST8 (112409401): target of rapamycin complex subunit LST8 isoform X1 [K08266]
  PPARG (112396459): peroxisome proliferator-activated receptor gamma isoform X1 [K08530]
  CPT1A (112402414): carnitine O-palmitoyltransferase 1, liver isoform isoform X1 [K08765; EC 2.3.1.21]
  CPT2 (112395846): carnitine O-palmitoyltransferase 2 [K08766; EC 2.3.1.21]
  PLIN1 (112414214): perilipin-1 [K08768]
  NDUFAF3 (112394840): NADH dehydrogenase [ubiquinone] 1 alpha subcomplex assembly factor 3 [K09008]
  CREB5 (112406282): cyclic AMP-responsive element-binding protein 5 [K09047]
  CREB3L2 (112397455): cyclic AMP-responsive element-binding protein 3-like protein 2 [K09048]
  CREB3L3 (112400124): cyclic AMP-responsive element-binding protein 3-like protein 3 [K09048]
  CREB3L4 (112401787): cyclic AMP-responsive element-binding protein 3-like protein 4 isoform X1 [K09048]
  CREB3L1 (112402296): cyclic AMP-responsive element-binding protein 3-like protein 1 [K09048]
  CREB3 (112411704): cyclic AMP-responsive element-binding protein 3 [K09048]
  ADCY10 (112398043): adenylate cyclase type 10 [K11265; EC 4.6.1.1]
  ACTL6A (112406361): actin-like protein 6A [K11340]
  NDUFB11 (112402591): NADH dehydrogenase [ubiquinone] 1 beta subcomplex subunit 11, mitochondrial [K11351]
  NDUFA12 (112405799): NADH dehydrogenase [ubiquinone] 1 alpha subcomplex subunit 12 [K11352]
  NDUFA13 (112414924): LOW QUALITY PROTEIN: NADH dehydrogenase [ubiquinone] 1 alpha subcomplex subunit 13 [K11353]
  SIRT6 (112400330): NAD-dependent protein deacetylase sirtuin 6 [K11416; EC 2.3.1.286]
  KDM1A (112414418): [histone H3]-N6,N6-dimethyl-L-lysine4 FAD-dependent demethylase [K11450; EC 1.14.99.66]
  SMARCA2 (112392487): probable global transcription activator SNF2L2 isoform X1 [K11647; EC 5.6.2.-]
  SMARCA4 (112400115): transcription activator BRG1 isoform X1 [K11647; EC 5.6.2.-]
  SMARCB1 (112412225): SWI/SNF-related matrix-associated actin-dependent regulator of chromatin subfamily B member 1 isoform X1 [K11648]
  SMARCC2 (112393971): SWI/SNF complex subunit SMARCC2 [K11649]
  SMARCC1 (112403791): SWI/SNF complex subunit SMARCC1 isoform X1 [K11649]
  SMARCD1 (112394067): SWI/SNF-related matrix-associated actin-dependent regulator of chromatin subfamily D member 1 [K11650]
  112403668: LOW QUALITY PROTEIN: SWI/SNF-related matrix-associated actin-dependent regulator of chromatin subfamily D member 2-like [K11650]
  SMARCD3 (112405881): SWI/SNF-related matrix-associated actin-dependent regulator of chromatin subfamily D member 3 isoform X1 [K11650]
  SMARCD2 (112410255): SWI/SNF-related matrix-associated actin-dependent regulator of chromatin subfamily D member 2 isoform X1 [K11650]
  SMARCE1 (112399695): SWI/SNF-related matrix-associated actin-dependent regulator of chromatin subfamily E member 1 [K11651]
  ACTL6B (112399987): actin-like protein 6B isoform X1 [K11652]
  ARID1B (112401566): AT-rich interactive domain-containing protein 1B isoform X1 [K11653]
  ARID1A (112414342): AT-rich interactive domain-containing protein 1A isoform X1 [K11653]
  NPR1 (112401745): atrial natriuretic peptide receptor 1 isoform X1 [K12323; EC 4.6.1.2]
  NPPA (112402761): natriuretic peptide A [K12334]
  NPPB (112402793): natriuretic peptide B [K12335]
  FRS2 (112394102): fibroblast growth factor receptor substrate 2 [K12461]
  SLC25A20 (112395230): solute carrier family 25 (mitochondrial carnitine/acylcarnitine transporter), member 20 [K15109]
  KDM3A (112398902): [histone H3]-dimethyl-L-lysine9 demethylase [K15601; EC 1.14.11.65]
  KDM3B (112404339): [histone H3]-dimethyl-L-lysine9 demethylase [K15601; EC 1.14.11.65]
  AKT1S1 (112415646): proline-rich AKT1 substrate 1 [K16184]
  BMP8A (112395504): bone morphogenetic protein 8 [K16622]
  PNPLA2 (112402260): patatin-like phospholipase domain-containing protein 2 [K16816; EC 3.1.1.3]
  COX18 (112405654): mitochondrial inner membrane protein COX18 [K17797]
  NDUFAF1 (112391141): NADH dehydrogenase [ubiquinone] 1 alpha subcomplex assembly factor 1 [K18159]
  NDUFAF2 (112413412): NADH dehydrogenase [ubiquinone] 1 alpha subcomplex assembly factor 2 [K18160]
  NDUFAF4 (112409300): NADH dehydrogenase [ubiquinone] 1 alpha subcomplex assembly factor 4 [K18161]
  NDUFAF5 (112393285): NADH dehydrogenase [ubiquinone] 1 alpha subcomplex assembly factor 5 [K18162; EC 2.1.1.-]
  NDUFAF6 (112407346): NADH dehydrogenase [ubiquinone] 1 alpha subcomplex assembly factor 6 [K18163]
  NDUFAF7 (112405234): NADH dehydrogenase [ubiquinone] 1 alpha subcomplex assembly factor 7 [K18164]
  COA1 (112400706): cytochrome c oxidase assembly factor 1 [K18173]
  COA3 (112399501): cytochrome c oxidase assembly factor 3, animal type [K18175]
  COA4 (112411092): cytochrome c oxidase assembly factor 4 [K18177]
  COA5 (112398957): cytochrome c oxidase assembly factor 5 [K18178]
  COA6 (112395098): cytochrome c oxidase assembly factor 6 [K18179]
  COA7 (112395872): cytochrome c oxidase assembly factor 7 [K18180]
  COX16 (112396095): cytochrome c oxidase assembly protein subunit 16 [K18182]
  COX19 (112412079): cytochrome c oxidase assembly protein subunit 19 [K18183]
  COX20 (112405795): cytochrome c oxidase assembly protein subunit 20 [K18184]
  PRKG2 (112414514): cGMP-dependent protein kinase 2 isoform X1 [K19477; EC 2.7.11.12]
  CPT1B (112394647): carnitine O-palmitoyltransferase 1, muscle isoform [K19523; EC 2.3.1.21]
  CPT1C (112415460): carnitine O-palmitoyltransferase 1, brain isoform isoform X1 [K19524; EC 2.3.1.21]
  DPF1 (112392403): zinc finger protein neuro-d4 [K22198]
  DPF3 (112394932): zinc finger protein DPF3 isoform X1 [K22198]
  KLB (112390690): beta-klotho [K22404]
  PRDM16 (112409873): LOW QUALITY PROTEIN: PR domain zinc finger protein 16 [K22410; EC 2.1.1.367]
  FGF21 (112415337): fibroblast growth factor 21 [K22429]
  NDUFAF8 (112410121): NADH dehydrogenase [ubiquinone] 1 alpha subcomplex assembly factor 8 [K24726]
